MapMan bin: External stimuli response > virus > virus infection
Species: Punica granatum
Database: MapMan bin assignment (PLAZA 5.0)
Identifier: 26.11.3
Parent bin: External stimuli response > virus
Child terms with annotated genes: External stimuli response > virus > virus infection > susceptibility factor (EXA1) (1); External stimuli response > virus > virus infection > resistance factor (BTR1) (1)

External stimuli response > virus > virus infection > susceptibility factor (EXA1) (1):
PGR083G2608

External stimuli response > virus > virus infection > resistance factor (BTR1) (1):
- PGR142G3968
